Organism: Magnolia biondii
Source: MapMan bin assignment (PLAZA 5.0)

Genes assigned to this bin (3):
- MBI02_g34309_MAGBIO
- MBI02_g46599_MAGBIO
- MBI18_g41996_MAGBIO

MapMan bin: Lipid metabolism > glycerolipid biosynthesis > phosphatidate > endoplasmic reticulum phosphatidate biosynthesis > glycerol-3-phosphate acyltransferase (GPAT9)
Identifier: 5.2.1.2.3
Parent bin: Lipid metabolism > glycerolipid biosynthesis > phosphatidate > endoplasmic reticulum phosphatidate biosynthesis
